Organism: Mus musculus
Source: Rat Genome Database disease ontology annotations
Evidence codes: ISO sequence orthology

Genes annotated directly (1):
- Slc16a12 (solute carrier family 16 (monocarboxylic acid transporters), member 12): ISO from CTD; ISO from OMIM; ISO from ClinVar PMID:25741868

Disease: cataract 47
A cataract that has material basis in heterozygous mutation in the SLC16A12 gene on chromosome 10q23, characterized by progressive juvenile cataract with microcornea.
Identifier: DOID:0070353
Synonyms: CJMG; CTRCT47; JUVENILE CATARACT-MICROCORNEA-RENAL GLUCOSURIA SYNDROME; juvenile cataract with microcornea; juvenile cataract with microcornea and glucosuria; SLC16A12-RELATED CONDITION
Parent terms: is a autosomal dominant disease; is a cataract; is a renal glycosuria
